One subsystem of EMBL GEMs Streptomyces aurantiacus NRRL ISP 5412, a genome-scale metabolic model of Streptomyces aurantiacus NRRL ISP 5412: 9 reactions and 12 genes.
The model file names no subsystems; reactions are grouped by the subsystem or pathway that their identifiers have in BiGG, VMH, KEGG or MetaCyc, so a group may be only a fragment of its pathway.

reaction | equation | compartment | EC | gene rule | PMID
4 hydroxybenzoate NADPHoxygen oxidoreductase  3 hydroxylating | 4-Hydroxybenzoate + H+ + Nicotinamide adenine dinucleotide phosphate - reduced + O2 → H2O + Nicotinamide adenine dinucleotide phosphate + 3,4-Dihydroxybenzoate | cytosol | 1.14.13.33 | WP_055517040.1 | -
Protocatechuate 3 4 dioxygenase | O2 + 3,4-Dihydroxybenzoate → 2 H+ + Cis,cis-Butadiene-1,2,4-tricarboxylate | cytosol | 1.13.11.3 | WP_055517862.1 and WP_055517863.1 | -
MUCCY kt | H+ + Cis,cis-Butadiene-1,2,4-tricarboxylate → 4-Carboxymuconolactone | cytosol | 5.5.1.2 | WP_055517865.1 | -
4CMLCL kt | H+ + 4-Carboxymuconolactone → CO2 + 5-Oxo-4,5-dihydrofuran-2-acetate | cytosol | 4.1.1.44 | WP_055514472.1 | -
3-oxoadipate enol-lactone hydrolase | H2O + 5-Oxo-4,5-dihydrofuran-2-acetate → H+ + 3-Oxoadipate | cytosol | 3.1.1.24 | WP_055511865.1 | -
3-oxoadipate CoA-transferase | Succinyl-CoA + 3-Oxoadipate → 3-Oxoadipyl-CoA + Succinate | cytosol | 2.8.3.6 | WP_055511268.1 and WP_055511269.1 | -
Dehydroshikimate dehydratase | 3-Dehydroshikimate → H2O + 3,4-Dihydroxybenzoate | cytosol | 4.2.1.118 | WP_055516008.1 | -
VanillinNAD oxidoreductase | H2O + Nicotinamide adenine dinucleotide + Vanillin → 2 H+ + Nicotinamide adenine dinucleotide - reduced + Vanillate | cytosol | 1.2.1.67 | WP_055515797.1 | -
Vanillateoxygen oxidoreductase  demethylating | H+ + Nicotinamide adenine dinucleotide - reduced + O2 + Vanillate → Formaldehyde + H2O + Nicotinamide adenine dinucleotide + 3,4-Dihydroxybenzoate | cytosol | 1.14.13.82 | WP_055514056.1 and WP_055514088.1 | -

Genes: WP_055511268.1, WP_055511269.1, WP_055514472.1, WP_055517040.1, WP_055516008.1, WP_055517865.1, WP_055511865.1, WP_055517862.1, WP_055517863.1, WP_055515797.1, WP_055514056.1, WP_055514088.1

Subsystem: Aromatic Compounds Degradation, B Ketoadipate pathway